EMBL GEMs Nocardiopsis xinjiangensis YIM 90004: Nitrogen metabolism
Organism: Nocardiopsis xinjiangensis YIM 90004
10 reactions and 9 genes.
The model file names no subsystems; reactions are grouped by the subsystem or pathway that their identifiers have in BiGG, VMH, KEGG or MetaCyc, so a group may be only a fragment of its pathway.

reaction | equation | compartment | EC | gene rule | PMID
Allantoinase | Allantoin + H2O -> Allantoate + H+ | cytosol | 3.5.2.5 | WP_017610298.1 or WP_017610893.1 or WP_017611106.1 | -
Cyanate aminohydrolase | Cyanate + 3 H+ + Bicarbonate -> 2 CO2 + Ammonium | cytosol | 4.2.1.104 | WP_017607657.1 | -
GLYCL 2 | CO2 + 5,10-Methylenetetrahydrofolate + NADH + Ammonium -> Glycine + NAD+ + 5,6,7,8-Tetrahydrofolate | cytosol | 2.1.2.10 | WP_017610808.1 | -
Carboxylic acid dissociation | CO2 + H2O <-> Carbonic acid | cytosol | - | WP_017610530.1 or WP_033353642.1 | -
Nitrate reductase (Ubiquinol-8) | Ubiquinol-8 [cytosol] + Nitrate [periplasm] -> Ubiquinone-8 [cytosol] + H2O [periplasm] + Nitrite [periplasm] | several | - | - | -
Nitrite Reductase (Menaquinole-8, periplasm) | 3 Menaquinol 8 [cytosol] + 2 H+ [periplasm] + Nitrite [periplasm] -> 3 Menaquinone 8 [cytosol] + 2 H2O [periplasm] + Ammonium [periplasm] | several | - | - | -
Nitric oxide dioxygenase | NADH + 2 Nitric oxide + 2 O2 -> H+ + NAD+ + 2 Nitrate | cytosol | 1.14.12.17 | WP_017609782.1 | -
Ferredoxin-nitrate reductase | 2 H+ + Nitrate + 2 Reduced ferredoxin -> H2O + Nitrite + 2 Oxidized ferredoxin | cytosol | 1.7.7.2 | WP_033353546.1 | -
Nitric oxide dioxygenase | NADPH + 2 Nitric oxide + 2 O2 -> H+ + NADP+ + 2 Nitrate | cytosol | 1.14.12.17 | WP_017609782.1 | -
Ureidoglycolate hydrolase | 2 H+ + H2O + (-)-Ureidoglycolate -> CO2 + Glyoxylate + 2 Ammonium | cytosol | 3.5.3.19 | - | -